Clusters of the STRING functional association network
Organism: Trueperella pyogenes
Each line gives the genes, then the name.

glgC, AHU88699.1, glgX, treY, treZ, malQ, AHU89501.1, AHU89537.1, AHU89541.1, AHU89727.1, AHU89958.1, AHU90153.1, AHU90288.1, glgB, AHU90295.1, treS, glgE, AHU90301.1, glgX-2 -> Starch and sucrose metabolism
glgC, AHU88699.1, glgX, treY, treZ, malQ, AHU89727.1, glgB, AHU90295.1, treS, glgE, AHU90301.1, glgX-2 -> Starch and sucrose metabolism
glgX, treY, treZ, malQ, glgX-2 -> Alpha amylase, catalytic domain
AHU89501.1, AHU89537.1, AHU89541.1, AHU89958.1, AHU90153.1 -> Alpha-amylase domain
AHU90404.1, AHU88920.1, serA_1, AHU88922.1, AHU89000.1, AHU89126.1, AHU89237.1, ideR_1, AHU89650.1, AHU89734.1, AHU90256.1, AHU90257.1 -> Mixed, incl. Serine biosynthesis, and Fatty acid metabolism
AHU90404.1, AHU88920.1, serA_1, AHU88922.1, AHU89000.1, AHU89126.1, AHU89650.1 -> Mixed, incl. Serine biosynthesis, and Fatty acid metabolism
AHU89237.1, ideR_1, AHU89734.1, AHU90256.1, AHU90257.1 -> Alcohol dehydrogenase GroES-like domain, and Protoporphyrinogen IX metabolic process
AHU88764.1, AHU88964.1, AHU89063.1, AHU89064.1, AHU89151.1, fucP, AHU89153.1, AHU90435.1, fucI, AHU89659.1, AHU89687.1, AHU89688.1, AHU89690.1, AHU90022.1, AHU90068.1, fucP-2, deoR_3, AHU90071.1, AHU90072.1, araB_2, AHU90611.1, AHU90074.1, AHU90075.1, ulaF, AHU90077.1, AHU90078.1, xylA, AHU90098.1, dhaL, AHU90181.1, glpK, gla, AHU90190.1, AHU90191.1, AHU90192.1, glpA, AHU90194.1, AHU90264.1 -> Mixed, incl. Glycerophospholipid metabolism, and Monosaccharide catabolic process
AHU88764.1, AHU88964.1, AHU89063.1, AHU89064.1, AHU89659.1, AHU89687.1, AHU89688.1, AHU90022.1, AHU90071.1, AHU90072.1, araB_2, AHU90611.1, AHU90074.1, AHU90075.1, ulaF, AHU90077.1, AHU90078.1, xylA, AHU90098.1, dhaL, AHU90181.1, glpK, gla, AHU90190.1, AHU90191.1, AHU90192.1, glpA, AHU90194.1, AHU90264.1 -> Mixed, incl. Glycerophospholipid metabolism, and Glycerol metabolic process
AHU88764.1, AHU88964.1, AHU89064.1, AHU89659.1, AHU89687.1, AHU89688.1, AHU90022.1, AHU90074.1, dhaL, AHU90181.1, glpK, gla, AHU90190.1, AHU90191.1, AHU90192.1, glpA, AHU90194.1, AHU90264.1 -> Glycerophospholipid metabolism, and Glycerol metabolic process
AHU88764.1, AHU88964.1, AHU89064.1, AHU89659.1, AHU89687.1, AHU89688.1, AHU90074.1, dhaL, AHU90181.1, AHU90191.1, AHU90192.1, glpA -> Glycerophospholipid metabolism, and Glycerone kinase activity
AHU89064.1, AHU90074.1, AHU90191.1, AHU90192.1, glpA -> glycerol-3-phosphate metabolic process, and Cysteine-rich domain
AHU89063.1, AHU90071.1, AHU90072.1, araB_2, AHU90611.1, AHU90075.1, ulaF, AHU90077.1, AHU90078.1, xylA, AHU90098.1 -> Mixed, incl. Pentose metabolic process, and DeoR C terminal sensor domain
AHU90071.1, AHU90072.1, araB_2, AHU90611.1, AHU90075.1, ulaF -> Mixed, incl. Ribulokinase activity, and DeoR C terminal sensor domain
AHU89151.1, fucP, AHU89153.1, AHU90435.1, fucI, AHU89690.1 -> Fucose metabolic process, and Class II Aldolase and Adducin N-terminal domain
AHU89006.1, AHU89007.1, AHU89008.1, AHU89009.1, AHU89010.1, AHU89764.1, AHU89902.1, AHU89903.1, uxuA, AHU89905.1, AHU89906.1 -> Mixed, incl. Pentose and glucuronate interconversions, and MFS/sugar transport protein
AHU89006.1, AHU89007.1, AHU89008.1, AHU89009.1, AHU89010.1, AHU89764.1 -> Mixed, incl. MFS/sugar transport protein, and Glucuronate metabolic process
AHU89902.1, AHU89903.1, uxuA, AHU89905.1, AHU89906.1 -> Mixed, incl. Glucuronate metabolic process, and Bacterial transcriptional regulator
AHU90465.1, AHU89292.1, AHU89293.1, AHU89294.1, AHU89295.1, AHU89452.1, AHU89669.1, AHU90526.1, AHU89735.1, suhB_1, rbsB_1, AHU89738.1, AHU89739.1, AHU89740.1, AHU89741.1, iolG, AHU89744.1, iolC, AHU89746.1, iolB, iolD, mmsA, AHU89790.1, AHU89791.1, AHU89792.1, AHU89793.1, AHU89794.1, lsrB, AHU89796.1, AHU89797.1, AHU89798.1, AHU89799.1, AHU89928.1, AHU89929.1, AHU89930.1, AHU90090.1, AHU90099.1, AHU90100.1, rbsD, rbsB_2, AHU90123.1, AHU90124.1 -> Mixed, incl. Inositol phosphate metabolism, and Branched-chain amino acid transport system / permease component
AHU90465.1, AHU89292.1, AHU89293.1, AHU89294.1, AHU89295.1, rbsB_1, AHU89738.1, AHU89739.1, AHU89790.1, AHU89791.1, AHU89792.1, AHU89793.1, AHU89794.1, lsrB, AHU89796.1, AHU89797.1, AHU89798.1, AHU89799.1, AHU89928.1, AHU89929.1, AHU89930.1, AHU90099.1, AHU90100.1, rbsD, rbsB_2, AHU90123.1, AHU90124.1 -> Mixed, incl. Branched-chain amino acid transport system / permease component, and Pentose transmembrane transport
rbsB_1, AHU89738.1, AHU89739.1, AHU89790.1, AHU89791.1, AHU89792.1, AHU89793.1, AHU89794.1, lsrB, AHU89796.1, AHU89797.1, AHU89798.1, AHU89799.1, AHU89928.1, AHU89929.1, AHU89930.1, AHU90099.1, AHU90100.1, rbsD, rbsB_2, AHU90123.1, AHU90124.1 -> Mixed, incl. Branched-chain amino acid transport system / permease component, and Pentose transmembrane transport
rbsB_1, AHU89738.1, AHU89739.1, AHU89928.1, AHU89929.1, AHU89930.1, AHU90099.1, AHU90100.1, rbsD, rbsB_2, AHU90123.1, AHU90124.1 -> Mixed, incl. Pentose transmembrane transport, and Periplasmic binding protein
AHU89928.1, AHU89929.1, AHU89930.1, rbsB_2, AHU90123.1, AHU90124.1 -> Periplasmic binding protein, and D-ribose transmembrane transport
AHU89792.1, AHU89793.1, AHU89794.1, lsrB, AHU89796.1, AHU89797.1, AHU89798.1, AHU89799.1 -> Quorum sensing
AHU90465.1, AHU89292.1, AHU89293.1, AHU89294.1, AHU89295.1 -> Branched-chain amino acid transport system / permease component, and ABC transporters
AHU89452.1, AHU89735.1, suhB_1, AHU89740.1, AHU89741.1, iolG, AHU89744.1, iolC, AHU89746.1, iolB, iolD, mmsA -> Inositol phosphate metabolism, and UbiC transcription regulator-associated
iolC, AHU89746.1, iolB, iolD, mmsA -> Inositol phosphate metabolism
truB, rbfA, infB, nusA, rimP -> Ribosomal small subunit biogenesis, and Transcription antitermination
AHU88969.1, AHU88970.1, AHU88971.1, AHU88972.1, ybaK, AHU89068.1, AHU89307.1, AHU89308.1, AHU89309.1, AHU89310.1, AHU89311.1, AHU89313.1, AHU89314.1, AHU89315.1, AHU89316.1, caiA, AHU89318.1, AHU89319.1, AHU90589.1, AHU90125.1, AHU90627.1 -> Mixed, incl. Flavin adenine dinucleotide binding, and Organelle membrane
AHU88969.1, AHU88970.1, AHU88971.1, AHU88972.1, AHU89307.1, AHU89308.1, AHU89309.1, AHU89310.1, AHU89313.1, AHU89314.1, AHU89315.1, AHU89316.1, caiA, AHU89318.1, AHU89319.1 -> Mixed, incl. Flavin adenine dinucleotide binding, and Organelle membrane
AHU89307.1, AHU89308.1, AHU89309.1, AHU89310.1, caiA -> Mixed, incl. Organelle membrane, and Lipid catabolic process
AHU89314.1, AHU89315.1, AHU89316.1, AHU89318.1, AHU89319.1 -> Mixed, incl. MaoC like domain, and Alpha/beta hydrolase fold
AHU88700.1, AHU88701.1, AHU88702.1, AHU88703.1, AHU90371.1, AHU90372.1, AHU89349.1, AHU90472.1, AHU89358.1, zupT, AHU89825.1 -> Mostly uncharacterized, incl. Protein alkylation, and Zinc ion transport
AHU88700.1, AHU88701.1, AHU88702.1, AHU88703.1, AHU89825.1 -> Mixed, incl. SpoU rRNA Methylase family, and ABC transporter-like, conserved site
AHU89018.1, AHU89019.1, AHU89021.1, exoA, ung, AHU89879.1, AHU89880.1, tadA, AHU90029.1, AHU90632.1, AHU90195.1, AHU90633.1 -> Mixed, incl. Base excision repair, and Adenosine deaminase activity
exoA, ung, tadA, AHU90029.1, AHU90195.1 -> Base excision repair
AHU89018.1, AHU89019.1, AHU89021.1, AHU89879.1, AHU89880.1 -> Mixed, incl. Heme binding, and DNA N-glycosylase activity
rbpA, rpoZ, sigA, rpoA, rpoC, rpoB, nusG, greA, AHU90202.1, rho -> Transcription, DNA-templated
AHU88713.1, AHU88722.1, AHU88768.1, AHU88769.1, AHU89144.1, AHU89145.1, AHU90431.1, AHU90432.1, AHU89253.1, AHU89254.1, AHU89262.1, AHU89495.1, AHU89496.1, AHU90489.1, AHU89497.1, AHU89499.1, AHU89500.1, AHU89631.1, AHU89632.1, AHU89633.1, frlR, AHU90543.1, AHU90544.1, AHU89886.1, AHU89887.1, AHU90583.1, AHU90584.1, AHU89934.1, serS, AHU89936.1, AHU89937.1, AHU89970.1, AHU89971.1, AHU90592.1, AHU89972.1, AHU89976.1, AHU89996.1, AHU90601.1, AHU90608.1, AHU90063.1, AHU90064.1, AHU90065.1, dtd, AHU90609.1, AHU90610.1, AHU90126.1, AHU90133.1, AHU90308.1, AHU90309.1, AHU90313.1, AHU90317.1, AHU90318.1 -> Mixed, incl. N-acetyltransferase activity, and Hydrolase
AHU88713.1, AHU88722.1, AHU88768.1, AHU88769.1, AHU89144.1, AHU89145.1, AHU90431.1, AHU90432.1, AHU89253.1, AHU89254.1, AHU89262.1, AHU89495.1, AHU89496.1, AHU90489.1, AHU89497.1, AHU89499.1, AHU89500.1, AHU89631.1, AHU89632.1, AHU89633.1, frlR, AHU89886.1, AHU89887.1, AHU90583.1, AHU90584.1, AHU89934.1, serS, AHU89936.1, AHU89937.1, AHU89996.1, AHU90601.1, AHU90126.1, AHU90133.1, AHU90313.1, AHU90317.1, AHU90318.1 -> Mostly uncharacterized, incl. N-acetyltransferase activity, and Helix_turn_helix, Lux Regulon
